Pyruvate fermentation in Prevotella communis

Class: Fermentation. Proteins placed by automatic annotation (unreviewed entries).

Sub-pathway: formate from pyruvate
Step 1 of 1: formate C-acetyltransferase (EC 2.3.1.54). Genes: SAMN04487901_102139 (A0A1G7T5Z6)
  formate + acetyl-CoA = pyruvate + CoA [RHEA:11844]
